Aniridia 2
Mus musculus, Rat Genome Database disease ontology annotations

Identifier: DOID:9003911
Synonyms: AN2; ELP4-RELATED CONDITION
Parent terms: is a aniridia
Evidence codes: ISO sequence orthology

Genes annotated directly (1):
- Elp4 (elongator acetyltransferase complex subunit 4): ISO from OMIM; ISO from ClinVar PMID:25741868
